A KEGG organism pathway
Organism: Streptococcus ferus (Prokaryotes > Bacteria > Bacilli > Streptococcus)
Genes are placed on KEGG's reference pathway by orthology. The organism may not use every step.

Genes:
* yxeM (NCTC12278_00421): ABC transporter amino acid binding protein [K02424]
* yckB (NCTC12278_00819): Cystine ABC transporter, periplasmic cystine-binding protein FliY [K02424]
* tcyA (NCTC12278_00351): amino acid binding protein [K02424]
* rpoD (NCTC12278_01161): RNA polymerase sigma factor RpoD [K03086]

Name of this pathway: Flagellar assembly - Streptococcus ferus
KEGG pathway sfer02040
Class: Cellular Processes > Cell motility
